Organism: Lactuca sativa
Source: MapMan bin assignment (PLAZA 5.0)

Genes assigned to this bin (2):
- Lsat_1_v5_gn_6_101520
- Lsat_1_v5_gn_9_42181

MapMan bin: External stimuli response > light > UV-A/blue light > zeitlupe-mediated photoperception > regulator protein (GIGANTEA)
Identifier: 26.1.2.3.2
Parent bin: External stimuli response > light > UV-A/blue light > zeitlupe-mediated photoperception
